A KEGG organism pathway
Organism: Candidatus Protochlamydia naegleriophila (Prokaryotes > Bacteria > Chlamydiota > Protochlamydia)
Projected from a reference pathway through KEGG orthologs, so not all of it need apply to this organism.

## Reactions
* L-Alanine <=> D-Alanine (R00401, EC 5.1.1.1). Catalysed by Alr-MurF fusion protein: alr (PNK_1423).
* L-Aspartate <=> D-Aspartate (R00491, EC 5.1.1.13). Catalysed by aspartate racemase: PNK_0884, PNK_1807.
* D-Glutamate => UDP-N-acetylmuramoyl-L-alanyl-D-glutamate. ATP + UDP-N-acetylmuramoyl-L-alanine + D-Glutamate <=> ADP + Orthophosphate + UDP-N-acetylmuramoyl-L-alanyl-D-glutamate (R02783, EC 6.3.2.9). Catalysed by UDP-N-acetylmuramoylalanine--D-glutamate ligase: murD (PNK_0618).
* L-Glutamate <=> D-Glutamate (R00260, EC 5.1.1.3). Catalysed by glutamate racemase: murI (PNK_2215).
* LL-2,6-Diaminoheptanedioate <=> meso-2,6-Diaminoheptanedioate (R02735, EC 5.1.1.7). Catalysed by diaminopimelate epimerase: dapF (PNK_1923).

## Compounds on the reference map, across all species
Pyruvate; L-Glutamate; 2-Oxoglutarate; Oxaloacetate; Glycine; L-Alanine; L-Lysine; L-Aspartate; L-Arginine; L-Glutamine; L-Serine; L-Methionine; L-Ornithine; L-Phenylalanine; Acetaldehyde; L-Cysteine; D-Alanine; Putrescine; L-Histidine; L-Proline; Phenylpyruvate; L-Threonine; D-Glutamate; D-Aspartate; 5-Aminopentanoate; 2,5-Dioxopentanoate; D-Ornithine; N-Acetyl-L-glutamate; LL-2,6-Diaminoheptanedioate; meso-2,6-Diaminoheptanedioate; UDP-N-acetylmuramoyl-L-alanyl-D-glutamate; D-Lysine; D-Serine; D-Proline; D-Arginine; D-Cysteine; D-Glutamine; D-Threonine; D-Methionine; D-Alanyl-D-alanine; 5-Amino-2-oxopentanoic acid; Hydroxyproline; 4-Methylthio-2-oxobutanoic acid; Bacitracin; Cadaverine; D-Lombricine; 5-Oxo-D-proline; D-Phenylalanine; N-Phospho-D-lombricine; 6-Amino-2-oxohexanoate; 2-Amino-4-oxopentanoic acid; cis-4-Hydroxy-D-proline; 1-Pyrroline-2-carboxylate; 5-Guanidino-2-oxopentanoate; 5-D-Glutamyl-D-glutamyl-peptide; (2R,4S)-2,4-Diaminopentanoate; O-D-Alanyl-poly(ribitol phosphate); 1-Pyrroline-4-hydroxy-2-carboxylate; D-Alanyl-alanyl-poly(glycerolphosphate); (2R,5S)-2,5-Diaminohexanoate; N-Acetyl-D-phenylalanine; 2-Amino-5-oxohexanoate; Linatine; 2-Oxo-4-hydroxy-5-aminovalerate; Pyrrole-2-carboxylate; D-Histidine; Staphylopine; (2S)-2-Amino-4-{[(1R)-1-carboxy-2-(1H-imidazol-4-yl)ethyl]amino}butanoate; N-Acetyl-D-glutamate

The pathway described above: D-Amino acid metabolism - Candidatus Protochlamydia naegleriophila
KEGG pathway pnl00470
Class: Metabolism > Metabolism of other amino acids

## Related pathways
* Glycolysis / Gluconeogenesis; Citrate cycle (TCA cycle); Alanine, aspartate and glutamate metabolism; Glycine, serine and threonine metabolism; Cysteine and methionine metabolism; Lysine biosynthesis; Lysine degradation; Arginine and proline metabolism; Peptidoglycan biosynthesis; Pyruvate metabolism
